AMP biosynthesis via salvage pathway in Leptocoma aspasia

Class: Purine metabolism. Proteins placed by automatic annotation (unreviewed entries).

Sub-pathway: AMP from adenine
Step 1 of 1: adenine phosphoribosyltransferase (EC 2.4.2.7). Genes: Aprt (LEPASP_R10983, A0A7L0UZE7)
  AMP + diphosphate = 5-phospho-alpha-D-ribose 1-diphosphate + adenine [RHEA:16609]

Sub-pathway: AMP from adenosine
Step 1 of 1: adenosine kinase (EC 2.7.1.20). Genes: Adk (LEPASP_R09610, A0A7L0V0E2)
  adenosine + ATP = AMP + ADP + H(+) [RHEA:20824]
